# Polycomb repressive complex - Arabidopsis thaliana (thale cress)
KEGG pathway ath03083
Organism: Arabidopsis thaliana (thale cress) (Eukaryotes > Plants > Eudicots > Mustard family)
Class: Genetic Information Processing > Chromosome

## Genes
* MEA (AT1G02580): SET domain-containing protein [K11430; EC 2.1.1.356]
* RING1B (AT1G03770): RING 1B [K10695; EC 2.3.2.27]
* UBP2 (AT1G04860): ubiquitin-specific protease 2 [K11844; EC 3.4.19.12]
* SK18 (AT1G10230): E3 ubiquitin ligase SCF complex subunit SKP1/ASK1 family protein [K03094]
* ATAN11 (AT1G12910): Transducin/WD40 repeat-like superfamily protein [K11805]
* HAC12 (AT1G16710): histone acetyltransferase of the CBP family 12 [K04498; EC 2.3.1.48]
* SK4 (AT1G20140): SKP1-like 4 [K03094]
* UBC31 (AT1G36340): ubiquitin-conjugating enzyme 31 [K06689; EC 2.3.2.23]
* HAC4 (AT1G55970): histone acetyltransferase of the CBP family 4 [K04498; EC 2.3.1.48]
* UBC28 (AT1G64230): ubiquitin-conjugating enzyme 28 [K06689; EC 2.3.2.23]
* HAC2 (AT1G67220): histone acetyltransferase of the CBP family 2 [K04498; EC 2.3.1.48]
* SKP1 (AT1G75950): S phase kinase-associated protein 1 [K03094]
* HAC1 (AT1G79000): histone acetyltransferase of the CBP family 1 [K04498; EC 2.3.1.48]
* SK19 (AT2G03160): SKP1-like 19 [K03094]
* SK14 (AT2G03170): SKP1-like 14 [K03094]
* SK16 (AT2G03190): SKP1-like 16 [K03094]
* UBC29 (AT2G16740): ubiquitin-conjugating enzyme 29 [K06689; EC 2.3.2.23]
* MSI2 (AT2G16780): Transducin family protein / WD-40 repeat family protein [K10752]
* FVE (AT2G19520): Transducin family protein / WD-40 repeat family protein [K10752]
* MEO (AT2G20160): E3 ubiquitin ligase SCF complex subunit SKP1/ASK1 family protein [K03094]
* SK3 (AT2G25700): SKP1-like 3 [K03094]
* UBP1 (AT2G32780): ubiquitin-specific protease 1 [K11844; EC 3.4.19.12]
* FIS2 (AT2G35670): VEFS-Box of polycomb protein [K11463]
* CKB4 (AT2G44680): casein kinase II beta subunit 4 [K03115]
* SEC (AT3G04240): Tetratricopeptide repeat (TPR)-like superfamily protein [K09667; EC 2.4.1.255]
* UBC11 (AT3G08690): ubiquitin-conjugating enzyme 11 [K06689; EC 2.3.2.23]
* UBC12 (AT3G08700): ubiquitin-conjugating enzyme 12 [K06689; EC 2.3.2.23]
* SPY (AT3G11540): Tetratricopeptide repeat (TPR)-like superfamily protein [K09667; EC 2.4.1.255]
* UBP13 (AT3G11910): ubiquitin-specific protease 13 [K11838; EC 3.4.19.12]
* HAC5 (AT3G12980): histone acetyltransferase of the CBP family 5 [K04498; EC 2.3.1.48]
* FIE (AT3G20740): Transducin/WD40 repeat-like superfamily protein [K11462]
* SK8 (AT3G21830): SKP1-like 8 [K03094]
* SK7 (AT3G21840): SKP1-like 7 [K03094]
* SK9 (AT3G21850): SKP1-like 9 [K03094]
* SK10 (AT3G21860): SKP1-like 10 [K03094]
* SK15 (AT3G25650): SKP1-like 15 [K03094]
* LWD2 (AT3G26640): Transducin/WD40 repeat-like superfamily protein [K11805]
* hda17 (AT3G44490): histone deacetylase 17 [K06067; EC 3.5.1.98]
* hda10 (AT3G44660): histone deacetylase 10 [K06067; EC 3.5.1.98]
* HDA9 (AT3G44680): histone deacetylase 9 [K06067; EC 3.5.1.98]
* WDR5a (AT3G49660): Transducin/WD40 repeat-like superfamily protein [K14963]
* SK6 (AT3G53060): SKP1-like 6 [K03094]
* SK13 (AT3G60010): SKP1-like 13 [K03094]
* SK5 (AT3G60020): SKP1-like 5 [K03094]
* CKB3 (AT3G60250): casein kinase II beta chain 3 [K03115]
* SWN (AT4G02020): SET domain-containing protein [K11430; EC 2.1.1.356]
* WDR5b (AT4G02730): Transducin/WD40 repeat-like superfamily protein [K14963]
* VRN2 (AT4G16845): VEFS-Box of polycomb protein [K11463]
* CKB2 (AT4G17640): casein kinase II beta chain 2 [K03115]
* NFC5 (AT4G29730): nucleosome/chromatin assembly factor group C5 [K10752]
* SK11 (AT4G34210): SKP1-like 11 [K03094]
* SK12 (AT4G34470): SKP1-like 12 [K03094]
* MSI3 (AT4G35050): Transducin family protein / WD-40 repeat family protein [K10752]
* HD1 (AT4G38130): histone deacetylase 1 [K06067; EC 3.5.1.98]
* DPA (AT5G02470): Transcription factor DP [K04683]
* DPB (AT5G03415): Transcription factor DP [K04683]
* AT5G06350: ARM repeat superfamily protein [K14827]
* UBP12 (AT5G06600): ubiquitin-specific protease 12 [K11838; EC 3.4.19.12]
* TTG1 (AT5G24520): Transducin/WD40 repeat-like superfamily protein [K11805]
* HDA7 (AT5G35600): histone deacetylase7 [K06067; EC 3.5.1.98]
* UBC8 (AT5G41700): ubiquitin conjugating enzyme 8 [K06689; EC 2.3.2.23]
* AT5G42190: E3 ubiquitin ligase SCF complex subunit SKP1/ASK1 family protein [K03094]
* RING1A (AT5G44280): RING 1A [K10695; EC 2.3.2.27]
* CKB1 (AT5G47080): casein kinase II beta chain 1 [K03115]
* EMF2 (AT5G51230): VEFS-Box of polycomb protein [K11463]
* UBC10 (AT5G53300): ubiquitin-conjugating enzyme 10 [K06689; EC 2.3.2.23]
* UBC30 (AT5G56150): ubiquitin-conjugating enzyme 30 [K06689; EC 2.3.2.23]
* MSI1 (AT5G58230): Transducin/WD40 repeat-like superfamily protein [K10752]
* HDA6 (AT5G63110): histone deacetylase 6 [K06067; EC 3.5.1.98]
